Organism: Homo sapiens

Predicted complexes listed under this subunit:
FAM91A1, DDHD1, [this subunit], C17orf75 [hu.MAP3]
FAM91A1, [this subunit], C17orf75 [hu.MAP, hu.MAP2]

Subunit: WDR11